Glycolysis / Gluconeogenesis in Roseovarius indicus B108
Subsystem of EMBL GEMs Roseovarius indicus B108, a genome-scale metabolic model of Roseovarius indicus B108. It holds 17 reactions and 17 genes.
The model file names no subsystems; reactions are grouped by the subsystem or pathway that their identifiers have in BiGG, VMH, KEGG or MetaCyc, so a group may be only a fragment of its pathway.

- D-Glycerate 2-phosphate ⇌ H2O + Phosphoenolpyruvate in the cytosol. Enolase (EC 4.2.1.11), encoded by eno.
- ADP + H+ + Phosphoenolpyruvate → ATP + Pyruvate in the cytosol. Pyruvate kinase (EC 2.7.1.40), encoded by pyk or fabF.
- D-Fructose 1,6-bisphosphate ⇌ Dihydroxyacetone phosphate + Glyceraldehyde 3-phosphate in the cytosol. Fructose-bisphosphate aldolase (EC 4.1.2.13), encoded by RIdsm_RS16445.
- Dihydroxyacetone phosphate ⇌ Glyceraldehyde 3-phosphate in the cytosol. Triose-phosphate isomerase (EC 5.3.1.1), encoded by tpiA or RIdsm_RS16420.
- Glyceraldehyde 3-phosphate + NAD+ + Phosphate ⇌ 3-Phospho-D-glyceroyl phosphate + H+ + NADH in the cytosol. Glyceraldehyde-3-phosphate dehydrogenase (EC 1.2.1.59), encoded by gap or gap.
- 3-Phospho-D-glyceroyl phosphate + H+ + NADPH → Glyceraldehyde 3-phosphate + NADP+ + Phosphate in the cytosol. Glyceraldehyde-3-phosphate dehydrogenase (NAD(P)+) (phosphorylating) (EC 1.2.1.59), encoded by gap.
- 3-Phospho-D-glycerate + ATP ⇌ 3-Phospho-D-glyceroyl phosphate + ADP in the cytosol. Phosphoglycerate kinase (EC 2.7.2.3), encoded by RIdsm_RS16420.
- D-Fructose 1,6-bisphosphate + H2O → D-Fructose 6-phosphate + Phosphate in the cytosol. Fructose-bisphosphatase (EC 3.1.3.11), encoded by glpX or WP_074940343.1.
- Beta D glucose 6 phosphate ⇌ D-Fructose 6-phosphate in the cytosol. Glucose 6 phosphate isomerase (EC 5.3.1.9), encoded by pgi.
- D-Glucose 6-phosphate ⇌ D-Fructose 6-phosphate in the cytosol. Glucose-6-phosphate isomerase (EC 5.3.1.9), encoded by pgi.
- NAD+ + Dihydrolipolprotein → H+ + NADH + Lipoylprotein in the cytosol. Glycine-cleavage complex (EC 1.8.1.4), encoded by RIdsm_RS13030.
- ATP + D-Glucose → ADP + D-Glucose 6-phosphate + H+ in the cytosol. Hexokinase (D-glucose:ATP) (EC 2.7.1.2), encoded by RIdsm_RS24035.
- GTP + Oxaloacetate → CO2 + GDP + Phosphoenolpyruvate in the cytosol. PEPCK re (EC 4.1.1.32), encoded by RIdsm_RS00935.
- D-Glycerate 2-phosphate ⇌ 3-Phospho-D-glycerate in the cytosol. Phosphoglycerate mutase (EC 5.4.2.12), encoded by RIdsm_RS14295 or gpmI or WP_074939809.1.
- Glycogen + Phosphate → D-Glucose 1-phosphate in the cytosol. Glycogen phosphorylase, no gene assigned.
- ATP + D-Glucose 1-phosphate + H+ → ADPglucose + Diphosphate in the cytosol. Glucose-1-phosphate adenylyltransferase (EC 2.7.7.27), encoded by galU.
- ADPglucose → ADP + Glycogen + H+ in the cytosol. Glycogen synthase (ADPGlc) (EC 2.4.1.21), no gene assigned.